Isopentenyl diphosphate biosynthesis via DXP pathway in Jatropha curcas

Class: Isoprenoid biosynthesis. Proteins placed by automatic annotation (unreviewed entries).

Sub-pathway: isopentenyl diphosphate from 1-deoxy-D-xylulose 5-phosphate
Step 1 of 6: 1-deoxy-D-xylulose-5-phosphate reductoisomerase (EC 1.1.1.267). Genes: W8NXM5
  2-C-methyl-D-erythritol 4-phosphate + NADP(+) = 1-deoxy-D-xylulose 5-phosphate + NADPH + H(+) [RHEA:13717]
Step 4 of 6: 2-C-methyl-D-erythritol 2,4-cyclodiphosphate synthase (EC 4.6.1.12). Genes: JCGZ_20539 (A0A067JRE1)
  4-CDP-2-C-methyl-D-erythritol 2-phosphate = 2-C-methyl-D-erythritol 2,4-cyclic diphosphate + CMP [RHEA:23864]

Not placed at a step:
Other members. Genes: JCGZ_11476 (A0A067KFR4)
